Lipopolysaccharide biosynthesis in Luteibaculum oceani

Class: Bacterial outer membrane biogenesis. Proteins placed by automatic annotation (unreviewed entries).

Member: 3-deoxy-8-phosphooctulonate synthase (EC 2.5.1.55). Genes: FRX97_02615 (A0A5C6V983)
  D-arabinose 5-phosphate + phosphoenolpyruvate + H2O = 3-deoxy-alpha-D-manno-2-octulosonate-8-phosphate + phosphate [RHEA:14053]
